Organism: Glycine max
Source: MapMan bin assignment (PLAZA 5.0)

Genes assigned to this bin (2):
- LOC100792611 (protein PTST homolog 2, chloroplastic)
- LOC100814629 (protein PTST homolog 2, chloroplastic)

MapMan bin: Carbohydrate metabolism > starch metabolism > granule initiation > initiation factor (PTST2)
Identifier: 3.2.1.1
Parent bin: Carbohydrate metabolism > starch metabolism > granule initiation
